RNA polymerase in Thermogutta terrifontis R1

Genome GCF_002277955.1 (Planctomycetota); 9 of 16 orthologous groups present.

- RpoA, DNA-directed RNA polymerase, alpha subunit/40 kD subunit (COG0202): THTE_RS05310 (WP_095414459.1, 330 aa), THTE_RS08640 (WP_095415053.1, 445 aa), THTE_RS15075 (WP_095416210.1, 133 aa)
- RpoB, DNA-directed RNA polymerase, beta subunit/140 kD subunit (COG0085): THTE_RS13835 (WP_095415980.1, 1239 aa)
- RpoC, DNA-directed RNA polymerase, beta' subunit/160 kD subunit (COG0086): THTE_RS13840 (WP_095415981.1, 1468 aa)
- RpoD, DNA-directed RNA polymerase, sigma subunit (sigma70/sigma32) (COG0568): THTE_RS01715 (WP_237260182.1, 554 aa), THTE_RS01745 (WP_237260183.1, 533 aa), THTE_RS05525 (WP_095414500.1, 554 aa), THTE_RS15410 (WP_095416273.1, 284 aa), THTE_RS15575 (WP_095416302.1, 568 aa)
- RpoE, DNA-directed RNA polymerase specialized sigma subunit, sigma24 family (COG1595): THTE_RS01520 (WP_157731614.1, 191 aa), THTE_RS03625 (WP_095414152.1, 192 aa), THTE_RS06075 (WP_237260214.1, 249 aa), THTE_RS06570 (WP_095414679.1, 248 aa), THTE_RS06775 (WP_095414717.1, 205 aa), THTE_RS08315 (WP_095414995.1, 205 aa), THTE_RS08875 (WP_157731968.1, 173 aa), THTE_RS13030 (WP_095416901.1, 186 aa), THTE_RS13170 (WP_157732085.1, 200 aa), THTE_RS14095 (WP_157732118.1, 211 aa), THTE_RS15750 (WP_095416334.1, 182 aa), THTE_RS16130 (WP_095416402.1, 205 aa), THTE_RS16875 (WP_095416540.1, 194 aa), THTE_RS16985 (WP_095416562.1, 221 aa), THTE_RS17720 (WP_207651739.1, 243 aa)
- RpoN, DNA-directed RNA polymerase specialized sigma subunit, sigma54 homolog (COG1508): THTE_RS15825 (WP_095416346.1, 518 aa)
- RpoZ, DNA-directed RNA polymerase, subunit K/omega (COG1758): THTE_RS00200 (WP_095413533.1, 84 aa)
- FliA, DNA-directed RNA polymerase specialized sigma subunit (COG1191): THTE_RS04155 (WP_095414247.1, 260 aa)
- RPC10, DNA-directed RNA polymerase, subunit RPC12/RpoP, contains C4-type Zn-finger (COG1996): THTE_RS03775 (WP_095414178.1, 346 aa)
Not found in this genome: RpoE (COG3343), RpoEps (COG5503), RpoF (COG1460), RPB5 (COG2012), RPB7 (COG1095), RPB9 (COG1594), RPB11 (COG1761)
